Organism: Leptospira semungkisensis. Proteins placed by automatic annotation (unreviewed entries).

Sub-pathway: D-glyceraldehyde 3-phosphate and beta-D-fructose 6-phosphate from D-ribose 5-phosphate and D-xylulose 5-phosphate (non-oxidative stage)
Step 2 of 3: transaldolase (EC 2.2.1.2). Genes: fsa (EHO59_11640, A0A4V3JB26)
  D-sedoheptulose 7-phosphate + D-glyceraldehyde 3-phosphate = D-erythrose 4-phosphate + beta-D-fructose 6-phosphate [RHEA:17053]

Pathway: pentose phosphate pathway (carbohydrate degradation) in Leptospira semungkisensis.
